Riboflavin biosynthesis in Chryseobacterium potabilaquae

Class: Cofactor biosynthesis. Proteins placed by automatic annotation (unreviewed entries).

Sub-pathway: 2-hydroxy-3-oxobutyl phosphate from D-ribulose 5-phosphate
Step 1 of 1: 3,4-dihydroxy-2-butanone-4-phosphate synthase (EC 4.1.99.12). Genes: ribBA (CHRY9293_01246, A0A6N4X9F0)
  D-ribulose 5-phosphate = (2S)-2-hydroxy-3-oxobutyl phosphate + formate + H(+) [RHEA:18457]

Sub-pathway: 5-amino-6-(D-ribitylamino)uracil from GTP
Step 1 of 4: GTP cyclohydrolase II (EC 3.5.4.25). Genes: ribA (CHRY9293_01798, A0A6N4X825)
  GTP + 4 H2O = 2,5-diamino-6-hydroxy-4-(5-phosphoribosylamino)-pyrimidine + formate + 2 phosphate + 3 H(+) [RHEA:23704]
Step 2 of 4: diaminohydroxyphosphoribosylaminopyrimidine deaminase (EC 3.5.4.26); 5-amino-6-(5-phosphoribosylamino)uracil reductase (EC 1.1.1.193). Genes: ribD_2 (CHRY9293_02294, A0A6N4X9E0)
  2,5-diamino-6-hydroxy-4-(5-phosphoribosylamino)-pyrimidine + H2O + H(+) = 5-amino-6-(5-phospho-D-ribosylamino)uracil + NH4(+) [RHEA:21868]
  5-amino-6-(5-phospho-D-ribitylamino)uracil + NADP(+) = 5-amino-6-(5-phospho-D-ribosylamino)uracil + NADPH + H(+) [RHEA:17845]

Sub-pathway: riboflavin from 2-hydroxy-3-oxobutyl phosphate and 5-amino-6-(D-ribitylamino)uracil
Step 1 of 2: 6,7-dimethyl-8-ribityllumazine synthase (EC 2.5.1.78). Genes: ribH (CHRY9293_02425, A0A6N4X5V8)
  (2S)-2-hydroxy-3-oxobutyl phosphate + 5-amino-6-(D-ribitylamino)uracil = 6,7-dimethyl-8-(1-D-ribityl)lumazine + phosphate + 2 H2O + H(+) [RHEA:26152]
